Organism: Anopheles minimus. Proteins placed by automatic annotation (unreviewed entries).

Other members. Genes: AMIN002237 (A0A182VVZ2)

Pathway: phosphatidylethanolamine biosynthesis (phospholipid metabolism) in Anopheles minimus.
